A KEGG organism pathway
Organism: Aricia agestis (brown argus) (Eukaryotes > Animals > Insects > Lepidoptera)
The steps and any description are KEGG's general ones. This genome's genes are matched to them by orthology.

## Interactions and regulation (reference wiring, genes placed by orthology)
  Key: -> activation, -| inhibition, => induced expression, =| repressed expression, --- binding, -+- dissociation, ..> indirect effect, -/- lost interaction, ... state change.
  Fng -> N (inhibition)
  N -> dx
  N is linked to Su(H) via Notch intracellular domain
  Su(H) --- Bx42
  Su(H) => Hey
  Delta -> N
  Ser -> N (inhibition)
  Tace -> N
  numb -| N
  the complex of aph-1 + Psn + pen-2 + Nct -> N
  Gcn5/121729122 [EP300] -> Su(H)
  dsh -| N
  spen -| Su(H)
  the complex of HDAC1 + CtBP + H -| Su(H)
  the complex of HDAC1 + Gro/121734362 [GRO] + H -| Su(H)
  the complex of HDAC1 + 121731539 [CIR] -| Su(H)
  Atx-1 -| Su(H)

## Genes
  Delta (121735850): neurogenic locus protein delta [K06051]
  Ser (121726176): protein serrate-like [K06052]
  Fng (121732089): LOW QUALITY PROTEIN: fringe glycosyltransferase [K05948; EC 2.4.1.222]
  N (121729953): neurogenic locus Notch protein isoform X1 [K02599]
  Su(H) (121733163): suppressor of hairless protein [K06053]
  Hey (121730656): hairy/enhancer-of-split related with YRPW motif protein [K09091]
  dsh (121725736): segment polarity protein dishevelled isoform X1 [K02353]
  numb (121739913): protein numb isoform X1 [K06057]
  dx (121733296): protein deltex [K06058; EC 2.3.2.27]
  Tace (121734141): ADAM 17-like protease [K06059; EC 3.4.24.86]
  Psn (121726250): presenilin-1 isoform X1 [K04505; EC 3.4.23.-]
  pen-2 (121726885): gamma-secretase subunit pen-2 [K06170]
  Nct (121729862): nicastrin [K06171]
  aph-1 (121737035): gamma-secretase subunit Aph-1 [K06172]
  121729122: CREB-binding protein-like [K04498; EC 2.3.1.48]
  Gcn5 (121726695): histone acetyltransferase KAT2A [K06062; EC 2.3.1.48]
  Bx42 (121738091): puff-specific protein Bx42 [K06063]
  H (121726167): protein hairless [K06064]
  CtBP (121737563): C-terminal-binding protein isoform X1 [K04496; EC 1.1.1.428]
  121734362: protein groucho-like isoform X1 [K04497]
  Gro (121734376): protein groucho-like [K04497]
  121731539: corepressor interacting with RBPJ 1 [K06066]
  spen (121735277): protein split ends isoform X1 [K25100]
  HDAC1 (121739011): histone deacetylase HDAC1 [K06067; EC 3.5.1.98]
  Atx-1 (121738961): ataxin-1 [K23616]

This pathway is Notch signaling pathway - Aricia agestis (brown argus).
KEGG pathway aage04330
Class: Environmental Information Processing > Signal transduction
